syringetin biosynthesis

Organism: Quercus lobata
Source: ValleyoakCyc enzyme list, placed on PMN pathways by enzyme name (computationally predicted pathway/genome database)

Identifier: PWY-5391
Pathway class: Flavonol Biosynthesis
Linked pathways: (+)-dihydrokaempferol -> flavonol biosynthesis
Evidence in the reference record: computational

Summary (from the reference record of this pathway):
General background: The 3',5'-methylated flavonol syringetin and its precursor myricetin has been found throughout the plant kingdom (e.g. [PMID 1367884] [PMID 10856635] [PMID 14690384] [PMID 15806302] but as for many other flavonoids the glycosylated derivatives occur more frequently than their aglycons. The occurrence of laricitrin, the 3'-monomethylated derivative of myricetin and direct precursor for syringetin has been verified during metabolic profiling in plants [PMID 17002441]. That demonstrates the existence of that compound (and its glucosides) on its own, indicating that laricitrin is not merely a transient intermediate of the pathway as assumed earlier. The pharmaceutical importance for human health has been demonstrated for many flavonols (for example pinobanksin biosynthesis, kaempferol glycoside biosynthesis (Arabidopsis), rutin biosynthesis). Similar reports exist with regard to myricetin and its methylated derivatives. The therapeutic potential of these compounds are considerable, as antioxidants as well as their use as anti-inflammatory, antiartherosclerotic and antithrombotic agents that have been revealed in related animal research (reviewed by [PMID 9251891]). Moreover, myricetin was found to reduce the danger of skin cancer, indicating its usefulness as an anticarcinogen [PMID 3128399]. About the pathway: The enzymatic step(s) representing the entry towards the biosynthetic route of syringetin are catalyzed by enzymes that form the intermediate dihydromyricetin. That is the first flavonol bearing three hydroxyl groups on the flavonoid B-ring. Dihydromyricetin is the branch point flavonol that is central to both the formation of syringetin and the biosynthesis of corresponding anthocyanins such as delphinidin (see anthocyanin biosynthesis (delphinidin 3-O-glucoside)) and derivatives thereof (e.g. petunidin, hirsutin, ternatin). The enzymes catalyzing the formation of dihydromyrecetin are cytochrome P450 dependent monooxygenases that either introduce two hydroxyl groups to dihydrokaempferol (flavonoid 3',5'-hydroxylases)(e.g. [PMID 10476065]) or form that compound using the successive interconnection of flavonoid 3'-hydroxylase (e.g. [PMID 10504566]) and flavonoid 3',5'-hydroxylase (e.g. [PMID 10567704]) via dihydroquercetin. The 2-oxoglutarate dependent flavonol synthase catalyzing the formation of flavonols from dihydroflavonols (EC 1.14.11.23) have been found in several plants [PMID 16556978] [PMID 12620339] [PMID 12782296] however the specific conversion of dihyromyricetin to myricetin remains to be corroborated. The final step in the pathway, the 3'- and 5'-O-methylation forming laricitrin and syringetin, respectively is carried out by a unique O-methyltransferase (CrOMT2) that catalyzes two consecutive methylation steps on the same substrate. It was demonstrated that dihydromyricetin was also a suitable substrate for this enzyme. The methylation pattern corresponds to the glycosides and anthocyanins found in Catharanthus roseus which supports the involvement of CrOMT2 in their biosynthesis [PMID 12482447].

Reaction steps:
1. (+)-dihydrokaempferol + NADPH + dioxygen => (+)-taxifolin + NADP+ + H2O (EC 1.14.13.21; RXN-525)
   enzyme: flavonoid 3'-monooxygenase, encoded by QL05P004106, QL07P012749, QL08P046355, QL09P028079, QL09P028098, QL02P028071, QL10P019261, QL10P020099, QL11P000833, QL11P000840, QL11P000855, QL11P000897, QL11P000936, QL11P004296, QL11P004371, QL03P052832
2. (+)-taxifolin + dioxygen + NADPH + H+ => (+)-dihydromyricetin + NADP+ + H2O (EC 1.14.13; RXN-13718)
   no enzyme is linked to this step in the database
3. (+)-dihydromyricetin + 2-oxoglutarate + dioxygen => myricetin + succinate + CO2 + H2O (EC 1.14.20.6; RXN-8450)
   no enzyme is linked to this step in the database
4. S-adenosyl-L-methionine + myricetin => H+ + laricitrin + S-adenosyl-L-homocysteine (EC 2.1.1.267; RXN-8451)
   no enzyme is linked to this step in the database
5. S-adenosyl-L-methionine + laricitrin => syringetin + S-adenosyl-L-homocysteine + H+ (EC 2.1.1.267; RXN-8452)
   no enzyme is linked to this step in the database

Genes (16): QL05P004106, QL07P012749, QL08P046355, QL09P028079, QL09P028098, QL02P028071, TT7, CYP78A10, QL11P000833, QL11P000840, QL11P000855, QL11P000897, QL11P000936, QL11P004296, QL11P004371, QL03P052832
